Phytohormone action > auxin > conjugation and degradation > SAM dependent carboxyl methyltransferase (IAMT1)
Lotus japonicus, MapMan bin assignment (PLAZA 5.0)

Identifier: 11.2.3.3
Parent bin: Phytohormone action > auxin > conjugation and degradation

Genes assigned to this bin (2):
- Lj6g0027019
- LjContig00272g0014861
